# A0A8I5ZWE4
Organism: Rattus norvegicus (translated from human by orthology)
Identifier: A0A8I5ZWE4

Regulation collected from pathway and interaction resources:
1. Binding partners, no direction known: Tbc1d1 [HuRI, IntAct; PMID 32296183]